Dglucy
Organism: Mus musculus (translated from human by orthology)
Evidence: text mining, prediction, high-throughput screens or automatic expansion of pathway diagrams; not curated as such by hand
Identifier: Q8BH86
Protein name: D-glutamate cyclase, mitochondrial

Text-mined or predicted regulation:
Fos (Protein c-Fos) regulates transcription of Dglucy [PAZAR, DoRothEA confidence D; PMID 20139302]
Transcription factors without a cited paper, each regulates transcription of Dglucy: Cebpa, Ctcf, E2f1, E2f4, Esr1, Ets1, Foxa1, Gata2, Gata3, Hnf4a, Mitf, Runx1, Spi1, Stat1, Tfap2c [PAZAR, DoRothEA confidence D]